Carbohydrate metabolism > nucleotide sugar biosynthesis > UDP-N-acetylglucosamine biosynthesis > salvage biosynthesis > N-acetylglucosamine kinase
Hordeum vulgare, MapMan bin assignment (PLAZA 5.0)

Identifier: 3.13.9.2.1
Parent bin: Carbohydrate metabolism > nucleotide sugar biosynthesis > UDP-N-acetylglucosamine biosynthesis > salvage biosynthesis

Genes assigned to this bin (2):
- Horvu_MOREX_2H01G364200
- Horvu_MOREX_7H01G420500
